GMP biosynthesis in Streptococcus halitosis

Class: Purine metabolism. Proteins placed by automatic annotation (unreviewed entries).

Sub-pathway: GMP from XMP (L-Gln route)
Step 1 of 1: GMP synthase (glutamine-hydrolyzing) (EC 6.3.5.2). Genes: guaA (DB729_006275, A0A426FYT8)
  XMP + L-glutamine + ATP + H2O = GMP + L-glutamate + AMP + diphosphate + 2 H(+) [RHEA:11680]
